Protoheme biosynthesis in Ornithinibacillus halophilus

Class: Porphyrin-containing compound metabolism. Proteins placed by automatic annotation (unreviewed entries).

Member: coproporphyrinogen III oxidase (coproporphyrin-forming) (EC 1.3.3.15). Genes: SAMN05216225_10551 (A0A1M5M966)
  coproporphyrinogen III + 3 O2 = coproporphyrin III + 3 H2O2 [RHEA:43436]
Member: coproporphyrin ferrochelatase (EC 4.99.1.9). Genes: cpfC (SAMN05216225_10552, A0A1M5M996)
  Fe-coproporphyrin III + 2 H(+) = coproporphyrin III + Fe(2+) [RHEA:49572]
